Flp/Tad pili in Maribellus comscasis WC007

Genome GCF_009762775.1 (Bacteroidota); 1 of 12 orthologous groups present.

- TadD, Flp/Tad pilus assembly pilotin TadD, contains TPR repeats (COG5010): GM418_RS11325 (WP_158866112.1, 589 aa), GM418_RS11775 (WP_158866277.1, 712 aa), GM418_RS16600 (WP_217447501.1, 584 aa)
Not found in this genome: CpaA (COG4960), CpaB (COG3745), CpaC (COG4964), CpaE (COG4963), CpaF (COG4962), Flp (COG3847), RcpB (COG6008), TadB (COG4965), TadC (COG2064), TadE (COG4961), TadF (COG6007)
